Organism: Fragaria vesca
Source: MapMan bin assignment (PLAZA 5.0)

Scaffold component (1):
FvH4_2g16360

Component OHP1 (1):
FvH4_6g13240

Component OHP2 (1):
FvH4_2g13070

MapMan bin: Photosynthesis > photophosphorylation > photosystem II > assembly > HCF244-OHP assembly factor complex
Identifier: 1.1.1.3.7
Parent bin: Photosynthesis > photophosphorylation > photosystem II > assembly
Child terms with annotated genes: Photosynthesis > photophosphorylation > photosystem II > assembly > HCF244-OHP assembly factor complex > scaffold component HCF244 (1); Photosynthesis > photophosphorylation > photosystem II > assembly > HCF244-OHP assembly factor complex > component OHP1 (1); Photosynthesis > photophosphorylation > photosystem II > assembly > HCF244-OHP assembly factor complex > component OHP2 (1)
